A KEGG organism pathway
Organism: Neisseria gonorrhoeae NCCP11945 (Prokaryotes > Bacteria > Betaproteobacteria > Neisseria)
The steps and any description are KEGG's general ones. This genome's genes are matched to them by orthology.

Reaction sequence 1
1. L-Glutamate => L-Glutamyl-tRNA(Glu). tRNA(Glu) + L-Glutamate + ATP <=> L-Glutamyl-tRNA(Glu) + Diphosphate + AMP (R05578, EC 6.1.1.17). Catalysed by glutamyl-tRNA synthetase: NGK_2326.
2. L-Glutamyl-tRNA(Glu) => (S)-4-Amino-5-oxopentanoate. L-Glutamyl-tRNA(Glu) + NADPH + H+ <=> (S)-4-Amino-5-oxopentanoate + tRNA(Glu) + NADP+ (R04109, EC 1.2.1.70). Catalysed by glutamyl-tRNA reductase: NGK_1655.
3. (S)-4-Amino-5-oxopentanoate => 5-Aminolevulinate. 5-Aminolevulinate <=> (S)-4-Amino-5-oxopentanoate (R02272, EC 5.4.3.8). Catalysed by glutamate-1-semialdehyde 2,1-aminomutase: NGK_0050.
4. 5-Aminolevulinate => Porphobilinogen. 2 5-Aminolevulinate <=> Porphobilinogen + 2 H2O (R00036, EC 4.2.1.24). Catalysed by porphobilinogen synthase: NGK_0545.
5. Porphobilinogen => Hydroxymethylbilane. 4 Porphobilinogen + H2O <=> Hydroxymethylbilane + 4 Ammonia (R00084, EC 2.5.1.61). Catalysed by hydroxymethylbilane synthase: NGK_0193.
6. Hydroxymethylbilane => Uroporphyrinogen III. Hydroxymethylbilane <=> Uroporphyrinogen III + H2O (R03165, EC 4.2.1.75). Catalysed by uroporphyrinogen-III synthase: NGK_0516.
7. Uroporphyrinogen III => Coproporphyrinogen III. Uroporphyrinogen III <=> Coproporphyrinogen III + 4 CO2 (R03197, EC 4.1.1.37). Catalysed by uroporphyrinogen decarboxylase: NGK_0519.
8. Coproporphyrinogen III => Protoporphyrinogen IX. Coproporphyrinogen III + 2 S-Adenosyl-L-methionine <=> Protoporphyrinogen IX + 2 CO2 + 2 L-Methionine + 2 5'-Deoxyadenosine (R06895, EC 1.3.98.3). Catalysed by oxygen-independent coproporphyrinogen III oxidase: NGK_1880.
9. Protoporphyrinogen IX => Protoporphyrin. Protoporphyrinogen IX + 3 Acceptor <=> Protoporphyrin + 3 Reduced acceptor (R12605, EC 1.3.99.-). Catalysed by protoporphyrinogen IX oxidase: NGK_2085.
10. Protoporphyrin => Heme. Protoporphyrin + Fe2+ <=> Heme + 2 H+ (R00310, EC 4.98.1.1). Catalysed by protoporphyrin/coproporphyrin ferrochelatase: NGK_0441.

Further reactions
  Uroporphyrinogen III => Precorrin 2. 2 S-Adenosyl-L-methionine + Uroporphyrinogen III <=> 2 S-Adenosyl-L-homocysteine + Precorrin 2 (R03194, EC 2.1.1.107). Catalysed by uroporphyrin-III C-methyltransferase: NGK_0517.
  Coproporphyrin III => Fe-coproporphyrin III. Fe-coproporphyrin III + 2 H+ <=> Coproporphyrin III + Fe2+ (R11329, EC 4.99.1.9). Catalysed by protoporphyrin/coproporphyrin ferrochelatase: NGK_0441.
  Uroporphyrinogen I => Coproporphyrinogen I. Uroporphyrinogen I <=> Coproporphyrinogen I + 4 CO2 (R04972, EC 4.1.1.37). Catalysed by uroporphyrinogen decarboxylase: NGK_0519.
  Fe2+ => Fe3+. Oxygen + 4 Fe2+ + 4 H+ <=> 4 Fe3+ + 2 H2O (R00078, EC 1.16.3.1). Catalysed by bacterioferritin: NGK_1016, NGK_1017.
  Heme => Biliverdin-IX-delta + Fe2+. Heme + 3 Reduced acceptor + 3 Oxygen <=> Biliverdin-IX-delta + CO + Fe2+ + 3 Acceptor + 3 H2O (R11816, EC 1.14.99.58). Catalysed by heme oxygenase (biliverdin-IX-beta and delta-forming): NGK_1541.
  Heme => Biliverdin-IX-beta + Fe2+. Heme + 3 Reduced acceptor + 3 Oxygen <=> Biliverdin-IX-beta + CO + Fe2+ + 3 Acceptor + 3 H2O (R11817, EC 1.14.99.58). Catalysed by heme oxygenase (biliverdin-IX-beta and delta-forming): NGK_1541.

This pathway is Porphyrin metabolism - Neisseria gonorrhoeae NCCP11945.
KEGG pathway ngk00860
Class: Metabolism > Metabolism of cofactors and vitamins

Modules complete in this genome
  Heme biosynthesis, plants and bacteria, glutamate => heme (M00121)
